Protein glycosylation in Saprolegnia diclina VS20

Class: Protein modification. Proteins placed by automatic annotation (unreviewed entries).

Member: UDP-N-acetylglucosamine--dolichyl-phosphate N-acetylglucosaminephosphotransferase (EC 2.7.8.15). Genes: SDRG_10884 (T0QCJ7)
  a di-trans,poly-cis-dolichyl phosphate + UDP-N-acetyl-alpha-D-glucosamine = an N-acetyl-alpha-D-glucosaminyl-diphospho-di-trans,poly-cis-dolichol + UMP [RHEA:13289]
Member: dolichyldiphosphatase (EC 3.6.1.43). Genes: SDRG_09190 (T0QEN1)
  a di-trans,poly-cis-dolichyl diphosphate + H2O = a di-trans,poly-cis-dolichyl phosphate + phosphate + H(+) [RHEA:14385]
Member: dolichyl-phosphate beta-D-mannosyltransferase (EC 2.4.1.83). Genes: SDRG_13368 (T0Q2S7)
  a di-trans,poly-cis-dolichyl phosphate + GDP-alpha-D-mannose = a di-trans,poly-cis-dolichyl beta-D-mannosyl phosphate + GDP [RHEA:21184]
Member: dolichyl-diphosphooligosaccharide--protein glycotransferase (EC 2.4.99.18). Genes: SDRG_05323 (T0QQS7), SDRG_02705 (T0R176)
  a di-trans,poly-cis-dolichyl diphosphooligosaccharide + L-asparaginyl-[protein] = N(4)-(oligosaccharide-(1->4)-N-acetyl-beta-D-glucosaminyl-(1->4)-N-acetyl-beta-D-glucosaminyl)-L-asparaginyl-[protein] + a di-trans,poly-cis-dolichyl diphosphate + H(+) [RHEA:22980]
Member: GDP-Man:Man1GlcNAc2-PP-dolichol alpha-1,3-mannosyltransferase (EC 2.4.1.132); GDP-Man:Man2GlcNAc2-PP-dolichol alpha-1,6-mannosyltransferase (EC 2.4.1.257). Genes: SDRG_12825 (T0Q440)
  a beta-D-Man-(1->4)-beta-D-GlcNAc-(1->4)-alpha-D-GlcNAc-diphospho-di-trans,poly-cis-dolichol + GDP-alpha-D-mannose = an alpha-D-Man-(1->3)-beta-D-Man-(1->4)-beta-D-GlcNAc-(1->4)-alpha-D-GlcNAc-diphospho-di-trans,poly-cis-dolichol + GDP + H(+) [RHEA:29515]
  an alpha-D-Man-(1->3)-beta-D-Man-(1->4)-beta-D-GlcNAc-(1->4)-alpha-D-GlcNAc-diphospho-di-trans,poly-cis-dolichol + GDP-alpha-D-mannose = an alpha-D-Man-(1->3)-[alpha-D-Man-(1->6)]-beta-D-Man-(1->4)-beta-D-GlcNAc-(1->4)-alpha-D-GlcNAc-diphospho-di-trans,poly-cis-dolichol + GDP + H(+) [RHEA:29519]
Member: GDP-Man:Man3GlcNAc2-PP-dolichol alpha-1,2-mannosyltransferase (EC 2.4.1.131). Genes: SDRG_00417 (T0R892)
  an alpha-D-Man-(1->3)-[alpha-D-Man-(1->6)]-beta-D-Man-(1->4)-beta-D-GlcNAc-(1->4)-alpha-D-GlcNAc-diphospho-di-trans,poly-cis-dolichol + 2 GDP-alpha-D-mannose = an alpha-D-Man-(1->2)-alpha-D-Man-(1->2)-alpha-D-Man-(1->3)-[alpha-D-Man-(1->6)]-beta-D-Man-(1->4)-beta-D-GlcNAc-(1->4)-alpha-D-GlcNAc-diphospho-di-trans,poly-cis-dolichol + 2 GDP + 2 H(+) [RHEA:29523]
Member: dolichyl-P-Man:Man7GlcNAc2-PP-dolichol alpha-1,6-mannosyltransferase (EC 2.4.1.260). Genes: SDRG_06828 (T0RZ08)
  an alpha-D-Man-(1->2)-alpha-D-Man-(1->2)-alpha-D-Man-(1->3)-[alpha-D-Man-(1->2)-alpha-D-Man-(1->3)-alpha-D-Man-(1->6)]-beta-D-Man-(1->4)-beta-D-GlcNAc-(1->4)-alpha-D-GlcNAc-diphospho-di-trans,poly-cis-dolichol + a di-trans,poly-cis-dolichyl beta-D-mannosyl phosphate = an alpha-D-Man-(1->2)-alpha-D-Man-(1->2)-alpha-D-Man-(1->3)-[alpha-D-Man-(1->2)-alpha-D-Man-(1->3)-[alpha-D-Man-(1->6)]-alpha-D-Man-(1->6)]-beta-D-Man-(1->4)-beta-D-GlcNAc-(1->4)-alpha-D-GlcNAc-diphospho-di-trans,poly-cis-dolichol + a di-trans,poly-cis-dolichyl phosphate + H(+) [RHEA:29535]
Other members. Genes: SDRG_16965 (T0PSD9), SDRG_11732 (T0PYQ3), SDRG_10046 (T0Q369), SDRG_11710 (T0QAV1), SDRG_04284 (T0QV90), SDRG_16915 (T0QZQ2), SDRG_01762 (T0R153), SDRG_15582 (T0R3L5), SDRG_00118 (T0R617), SDRG_14180 (T0REP6), SDRG_10855 (T0RNR9), SDRG_06950 (T0RT69), SDRG_03631 (T0S305)
